Pathway: kallikrein-kinin cascade pathway
Species: Sus scrofa
Database: Rat Genome Database Pathway Ontology annotations
Description: The kallikrein-kinin system (KKS) cascade generates several bioactive kinins with roles in vasodilation, release of inflammatory mediators and stimulation of sensory neurons. Kinins also play a role in the renal handling of sodium and water metabolism. In the latter case, the system parallels renin-angiotensin (RAS); the two systems can cross-talk.
Identifier: PW:0000526
Parent terms: is a signaling pathway pertinent to immunity; is a sensory system signaling pathway; is a peptide and protein metabolic pathway; part of cardiovascular system homeostasis pathway
Child terms with annotated genes: kinin signaling pathway (6)
Evidence codes: ISO sequence orthology

Genes annotated directly (16):
- A2M (alpha-2-macroglobulin): ISO PMID:16177542
- ACE (angiotensin I converting enzyme): ISO PMID:16177542
- BDKRB1 (bradykinin receptor B1): ISO PMID:16177542
- BDKRB2 (bradykinin receptor B2): ISO PMID:16177542
- CPM (carboxypeptidase M): ISO PMID:16177542
- CPN1 (carboxypeptidase N subunit 1): ISO PMID:16177542
- F12 (coagulation factor XII): ISO PMID:16177542
- KLK1 (kallikrein 1): ISO PMID:16177542
- KLKB1 (kallikrein B1): ISO PMID:16177542
- KNG1 (kininogen 1): ISO PMID:16177542
- MME (membrane metalloendopeptidase): ISO PMID:16177542
- PRCP (prolylcarboxypeptidase): ISO PMID:18396440
- SERPINA4 (serpin family A member 4): ISO PMID:16177542
- SERPING1 (serpin family G member 1): ISO PMID:16177542
- XPNPEP1 (X-prolyl aminopeptidase 1): ISO PMID:16177542
- XPNPEP2 (X-prolyl aminopeptidase 2): ISO PMID:16177542

Further genes annotated to more specific terms (3):
ARRB1, ARRB2, GRK4
